A KEGG organism pathway
Organism: Methylococcus capsulatus (Prokaryotes > Bacteria > other Gammaproteobacteria > Methylococcus)
Derived from the reference map by orthology, which does not show that the pathway is active here.

## Interactions and regulation (reference wiring, genes placed by orthology)
Orthophosphate is linked to phoR (relation type not given).
phoR activates phoB by phosphorylation.
phoB induces expression of MCA2187 [ALP].
MCA2278 [cpxA] activates cpxR by phosphorylation.
cpxR induces expression of htrA/MCA1599 [degP]/MCA1467 [degP].
Potassium cation activates kdpD.
kdpD activates kdpE by phosphorylation.
kdpE induces expression of kdpA, kdpB and kdpC.
glnD activates MCA0977 [glnB] group (MCA0977 [glnB], MCA2044 [glnB], MCA0283 [glnB], MCA1299 [glnB]).
MCA0977 [glnB] group activates ntrB.
ntrB activates ntrC by phosphorylation.
ntrC induces expression of glnA.
Nitrogen is linked to ntrB and MCA2847 [ntrY] (relation type not given).
MCA2847 [ntrY] activates MCA2848 [ntrX] by phosphorylation.
MCA2848 [ntrX] induces expression of nifA.
rpoN induces expression of MCA1510 [pilA].
MCA1715 [glrK] activates the complex of MCA1713 [glrR] + rpoN by phosphorylation.
The complex of MCA1661 [wspA]/MCA1674 [wspA] + MCA0828 [wspB]/MCA0830 [wspD] + MCA0831 [wspE] activates MCA0832 [wspF] by phosphorylation.
MCA0832 [wspF] inhibits MCA1661 [wspA]/MCA1674 [wspA] by demethylation.
MCA0829 [wspC] activates MCA1661 [wspA]/MCA1674 [wspA] by methylation.
MCA2774 [fixJ] induces expression of nifA.
MCA2977 [regB] activates MCA2976 [regA] by phosphorylation.
MCA2976 [regA] induces expression of MCA2405 [CYC], nifA, petA, petB, petC, cydA, cydB and ybgT.

## Genes
phoR (MCA3104): histidine protein kinase PhoR [K07636; EC 2.7.13.3]
phoB (MCA3105): DNA-binding response regulator PhoB [K07657]
MCA2187: alkaline phosphatase family protein [K01077; EC 3.1.3.1]
MCA0221: conserved domain protein [K01113; EC 3.1.3.1]
MCA0949: putative phosphate binding protein [K02040]
MCA3102: putative phosphate binding protein [K02040]
phoC (MCA2221): acid phosphatase [K09474; EC 3.1.3.2]
MCA2278: sensor histidine kinase [K07640; EC 2.7.13.3]
cpxR (MCA2279): DNA-binding response regulator [K07662]
htrA (MCA2343): protease DO [K04771; EC 3.4.21.107]
MCA1599: putative serine protease, MucD [K04771; EC 3.4.21.107]
MCA1467: serine protease, MucD [K04771; EC 3.4.21.107]
MCA2263: putative heavy metal efflux pump membrane fusion protein [K07798]
MCA2264: heavy metal efflux pump, CzcA family [K07787]
kdpD (MCA2214): sensor histidine kinase KdpD [K07646; EC 2.7.13.3]
kdpE (MCA2213): DNA binding response regulator KdpE [K07667]
kdpA (MCA2217): K+-transporting ATPase, A subunit [K01546]
kdpB (MCA2216): K+-transporting ATPase, B subunit [K01547; EC 7.2.2.6]
kdpC (MCA2215): K+-transporting ATPase, C subunit [K01548]
MCA1778: cytochrome oxidase assembly protein [K02259; EC 1.17.99.9]
MCA1630: DnaA domain protein [K02313]
dnaA (MCA3033): chromosomal replication initiator protein DnaA [K02313]
vanX (MCA2615): D-alanyl-D-alanine dipeptidase [K08641; EC 3.4.13.22]
MCA2865: ATP:dephospho-CoA triphosphoribosyl transferase [K05966; EC 2.4.2.52]
sfcA (MCA1836): malate oxidoreductase [K00027; EC 1.1.1.38]
MCA0778: putative methanol utilization control sensor protein moxY [K07675; EC 2.7.13.3]
MCA0777: DNA binding response regulator, LuxR family [K07689]
MCA0391: carbon storage regulator [K03563]
MCA0306: putative spore coat protein, late developmental [K27078]
MCA0303: putative lipoprotein [K27078]
MCA0305: putative chaperone protein pmfD [K07346]
MCA0304: fimbrial biogenesis protein [K07347]
glnD (MCA0565): protein-P-II uridylyltransferase [K00990; EC 2.7.7.59]
MCA0977: putative nitrogen regulatory protein P-II [K04751]
MCA2044: nitrogen regulatory protein P-II [K04751]
MCA0283: putative nitrogen regulatory protein P-II [K04751]
MCA1299: putative nitrogen regulatory protein P-II [K04751]
ntrB (MCA2542): nitrogen regulation protein NR(II) [K07708; EC 2.7.13.3]
ntrC (MCA2541): nitrogen regulation protein NR(I) [K07712]
glnA (MCA1677): glutamine synthetase, type I [K01915; EC 6.3.1.2]
MCA2847: putative nitrogen regulation protein NtrY [K13598; EC 2.7.13.3]
MCA2848: putative nitrogen regulation protein NtrX [K13599]
nifA (MCA0764): transcriptional regulator NifA [K02584]
MCA0913: sigma-54 dependent transcriptional regulator [K07713]
MCA1102: sigma-54 dependent transcriptional regulator [K07714]
MCA1872: C4-dicarboxylate transporter [K11103]
rpoN (MCA0741): RNA polymerase sigma-54 factor [K03092]
MCA1510: fimbrial protein [K02650]
MCA1715: sensor histidine kinase [K07711; EC 2.7.13.3]
MCA1713: sigma-54 dependent DNA-binding response regulator [K07715]
MCA0166: nickel-iron hydrogenase, small subunit [K06282; EC 1.12.99.6]
MCA0165: nickel-iron hydrogenase, large subunit [K06281; EC 1.12.99.6]
MCA0163: nickel-iron hydrogenase, small subunit [K03620]
MCA1246: putative methyltransferase CheR [K13924; EC 2.1.1.80, 3.1.1.61]
MCA0829: methyltransferase, CheR family [K13486]
MCA1661: putative methyl-accepting chemotaxis protein [K13487]
MCA1674: putative methyl-accepting chemotaxis protein [K13487]
MCA0828: CheW domain protein [K13488]
MCA0830: CheW-like domain protein [K13489]
MCA0831: chemotaxis protein [K13490]
MCA0832: protein-glutamate methylesterase [K13491; EC 3.1.1.61]
MCA2774: DNA-binding response regulator, LuxR family [K14987]
MCA2977: sensor histidine kinase [K15011; EC 2.7.13.3]
MCA2976: DNA binding response regulator [K15012]
petA (MCA1962): ubiquinol-cytochrome c reductase, iron-sulfur subunit [K00411; EC 7.1.1.8]
petB (MCA1961): ubiquinol--cytochrome c reductase, cytochrome B [K00412]
petC (MCA1960): ubiquinol--cytochrome c reductase, cytochrome c1 [K00413]
MCA2405: cytochrome c family protein [K08738]
cydA (MCA1105): cytochrome d ubiquinol oxidase, subunit I [K00425; EC 7.1.1.7]
cydB (MCA1106): cytochrome d ubiquinol oxidase, subunit II [K00426; EC 7.1.1.7]
ybgT (MCA1107): cyd operon protein YbgT [K00424; EC 7.1.1.7]
MCA1277: putative outer membrane protein TolC [K12340]
MCA1723: outer membrane efflux protein [K12340]
MCA0148: putative capsular polysaccharide export protein [K01991]
MCA1430: putative capsular polysaccharide export protein [K01991]

This pathway is Two-component system - Methylococcus capsulatus.
KEGG pathway mca02020
Class: Environmental Information Processing > Signal transduction
